L-histidine biosynthesis in Desulfovibrio litoralis DSM 11393

Class: Amino-acid biosynthesis. Proteins placed by automatic annotation (unreviewed entries).

Sub-pathway: L-histidine from 5-phospho-alpha-D-ribose 1-diphosphate
Step 1 of 9: ATP phosphoribosyltransferase (EC 2.4.2.17). Genes: hisG (SAMN02745728_00731, A0A1M7SBW5)
  1-(5-phospho-beta-D-ribosyl)-ATP + diphosphate = 5-phospho-alpha-D-ribose 1-diphosphate + ATP [RHEA:18473]
Step 3 of 9: phosphoribosyl-AMP cyclohydrolase (EC 3.5.4.19); phosphoribosyl-ATP diphosphatase (EC 3.6.1.31). Genes: hisI (SAMN02745728_00732, A0A1M7SBX3)
  1-(5-phospho-beta-D-ribosyl)-5'-AMP + H2O = 1-(5-phospho-beta-D-ribosyl)-5-[(5-phospho-beta-D-ribosylamino)methylideneamino]imidazole-4-carboxamide [RHEA:20049]
  1-(5-phospho-beta-D-ribosyl)-ATP + H2O = 1-(5-phospho-beta-D-ribosyl)-5'-AMP + diphosphate + H(+) [RHEA:22828]
Step 4 of 9: 1-(5-phosphoribosyl)-5-[(5-phosphoribosylamino)methylideneamino]imidazole-4-carboxamide isomerase (EC 5.3.1.16). Genes: hisA (SAMN02745728_01253, A0A1M7STA9)
  1-(5-phospho-beta-D-ribosyl)-5-[(5-phospho-beta-D-ribosylamino)methylideneamino]imidazole-4-carboxamide = 5-[(5-phospho-1-deoxy-D-ribulos-1-ylimino)methylamino]-1-(5-phospho-beta-D-ribosyl)imidazole-4-carboxamide [RHEA:15469]
Step 5 of 9: imidazole glycerol-phosphate synthase (EC 4.3.2.10). Genes: hisF (SAMN02745728_01970, A0A1M7TFV5)
  5-[(5-phospho-1-deoxy-D-ribulos-1-ylimino)methylamino]-1-(5-phospho-beta-D-ribosyl)imidazole-4-carboxamide + L-glutamine = D-erythro-1-(imidazol-4-yl)glycerol 3-phosphate + 5-amino-1-(5-phospho-beta-D-ribosyl)imidazole-4-carboxamide + L-glutamate + H(+) [RHEA:24793]
Step 5 of 9: imidazole glycerol-phosphate synthase (EC 4.3.2.10); glutaminase (EC 3.5.1.2). Genes: hisH (SAMN02745728_01971, A0A1M7TFT4)
  5-[(5-phospho-1-deoxy-D-ribulos-1-ylimino)methylamino]-1-(5-phospho-beta-D-ribosyl)imidazole-4-carboxamide + L-glutamine = D-erythro-1-(imidazol-4-yl)glycerol 3-phosphate + 5-amino-1-(5-phospho-beta-D-ribosyl)imidazole-4-carboxamide + L-glutamate + H(+) [RHEA:24793]
  L-glutamine + H2O = L-glutamate + NH4(+) [RHEA:15889]
Step 6 of 9: imidazoleglycerol-phosphate dehydratase (EC 4.2.1.19). Genes: hisB (SAMN02745728_01251, A0A1M7ST59)
  D-erythro-1-(imidazol-4-yl)glycerol 3-phosphate = 3-(imidazol-4-yl)-2-oxopropyl phosphate + H2O [RHEA:11040]
Step 7 of 9: histidinol-phosphate transaminase (EC 2.6.1.9). Genes: hisC (SAMN02745728_01885, A0A1M7TDF9)
  L-histidinol phosphate + 2-oxoglutarate = 3-(imidazol-4-yl)-2-oxopropyl phosphate + L-glutamate [RHEA:23744]
Step 8 of 9: histidinol-phosphatase (EC 3.1.3.15). Genes: SAMN02745728_01921 (A0A1M7TEM9)
  L-histidinol phosphate + H2O = L-histidinol + phosphate [RHEA:14465]
Step 9 of 9: histidinol dehydrogenase (EC 1.1.1.23). Genes: hisD (SAMN02745728_02387, A0A1M7TR30)
  L-histidinol + 2 NAD(+) + H2O = L-histidine + 2 NADH + 3 H(+) [RHEA:20641]
